Pentose and glucuronate interconversion in Reticulibacter mediterranei

Class: Carbohydrate metabolism. Proteins placed by automatic annotation (unreviewed entries).

Member: glucuronate isomerase (EC 5.3.1.12). Genes: uxaC (KSF_071790, A0A8J3IXL4)
  D-glucuronate = D-fructuronate [RHEA:13049]
Member: mannonate dehydratase (EC 4.2.1.8). Genes: KSF_010040 (A0A8J3IAP3)
  D-mannonate = 2-dehydro-3-deoxy-D-gluconate + H2O [RHEA:20097]
